Organism: Thermoanaerobacter uzonensis DSM 18761. Proteins placed by automatic annotation (unreviewed entries).

Sub-pathway: protein N(6)-(lipoyl)lysine from lipoate
Step 1 of 2: lipoate--protein ligase (EC 6.3.1.20). Genes: SAMN02745195_00195 (A0A1M4SLW3)
  L-lysyl-[lipoyl-carrier protein] + (R)-lipoate + ATP = N(6)-[(R)-lipoyl]-L-lysyl-[lipoyl-carrier protein] + AMP + diphosphate + H(+) [RHEA:49288]

Pathway: protein lipoylation via exogenous pathway (protein modification) in Thermoanaerobacter uzonensis DSM 18761.
